One subsystem of EMBL GEMs Pseudomonas benzenivorans DSM 8628, a genome-scale metabolic model of Pseudomonas benzenivorans DSM 8628: 25 reactions and 13 genes.
The model file names no subsystems; reactions are grouped by the subsystem or pathway that their identifiers have in BiGG, VMH, KEGG or MetaCyc, so a group may be only a fragment of its pathway.

1. Catechol 2 3 dioxygenase, EC 1.13.11.2
   O2 + Catechol → 2-Hydroxymuconate semialdehyde  (cytosol)
   Genes: WP_003292092.1

2. 2 Hydroxymuconate semialdehyde, EC 1.2.1.85
   H2O + NAD+ + 2-Hydroxymuconate semialdehyde → 3 H+ + NADH + 2-Hydroxymuconate  (cytosol)
   Genes: WP_003292094.1

3. 4 oxalocrotonate tautomerase, EC 5.3.2.6
   2-Hydroxymuconate ⇌ 4-oxalocrotonate  (cytosol)
   Genes: WP_045736217.1

4. 4 oxalocrotonate decarboxylase
   H+ + 4-oxalocrotonate → CO2 + 2-Oxopent-4-enoate  (cytosol)
   Genes: WP_090448594.1

5. 2 hydroxymuconic semi aldehyde, EC 3.7.1.9
   H2O + 2-Hydroxymuconate semialdehyde → Formate + 2 H+ + 2-Oxopent-4-enoate  (cytosol)
   Genes: WP_003292095.1

6. Toluene monooxygenase  pWW0, EC 1.14.13.-
   H+ + NADH + O2 + M-Xylene → H2O + NAD+ + 3-methylbenzyl alcohol  (cytosol)
   Genes: WP_090439191.1 and WP_090447730.1

7. Benzyl alcohol dehydrogenase, EC 1.1.1.90
   NAD+ + 3-methylbenzyl alcohol → H+ + NADH + 3-Methylbenzaldehyde  (cytosol)
   Genes: WP_080583056.1

8. Benzaldehyde dehydrogenase, EC 1.2.1.28, 1.2.1.3, 1.2.1.7
   H2O + NAD+ + 3-Methylbenzaldehyde → 2 H+ + NADH + M-toluate  (cytosol)

9. Benzoate 1 2 dioxygenase, EC 1.14.12.-
   H+ + NADH + O2 + M-toluate → NAD+ + 1,2-Dihydroxy-3-methylcyclohexa-3,5-dienecarboxylate  (cytosol)
   Genes: WP_090446792.1 and WP_090446794.1

10. 1 2 dihydrodihydroxybenzoate dehydrogenase, EC 1.3.1.-
   NAD+ + 1,2-Dihydroxy-3-methylcyclohexa-3,5-dienecarboxylate → CO2 + NADH + 3-Methylcatechol  (cytosol)
   Genes: WP_090446782.1

11. Catechol 2 3 dioxygenase  m xylene, EC 1.13.11.2
   O2 + 3-Methylcatechol → H+ + 2-Hydroxy-6-keto-2,4-heptadienoate  (cytosol)
   Genes: WP_003292092.1

12. 2 hydroxymuconic semi aldehyde  m xylene, EC 3.7.1.-
   H2O + 2-Hydroxy-6-keto-2,4-heptadienoate → Acetate + H+ + 2-Oxopent-4-enoate  (cytosol)
   Genes: WP_003292095.1

13. Toluene monooxygenase  pWW0, EC 1.14.13.-
   H+ + NADH + O2 + P-methyltoluene → H2O + NAD+ + 4-methylbenzyl alcohol  (cytosol)
   Genes: WP_090439191.1 and WP_090447730.1

14. Benzyl alcohol dehydrogenase, EC 1.1.1.90
   NAD+ + 4-methylbenzyl alcohol → H+ + NADH + P-methylbenzaldehyde  (cytosol)
   Genes: WP_080583056.1

15. Benzaldehyde dehydrogenase, EC 1.2.1.28, 1.2.1.3, 1.2.1.7
   H2O + NAD+ + P-methylbenzaldehyde → 2 H+ + NADH + P-toluate  (cytosol)

16. Benzoate 1 2 dioxygenase, EC 1.14.12.-
   H+ + NADH + O2 + P-toluate → NAD+ + Cis-1,2-Dihydroxy-4-methylcyclohexa-3,5-diene-1-carboxylate  (cytosol)
   Genes: WP_090446792.1 and WP_090446794.1

17. 1 2 dihydrodihydroxybenzoate dehydrogenase, EC 1.3.1.67
   NAD+ + Cis-1,2-Dihydroxy-4-methylcyclohexa-3,5-diene-1-carboxylate → CO2 + NADH + 4-Methylcatechol  (cytosol)
   Genes: WP_090446782.1

18. Catechol 2 3 dioxygenase, EC 1.13.11.2
   O2 + 4-Methylcatechol → H+ + 2-Hydroxy-5-methyl-cis,cis-muconic semialdehyde  (cytosol)
   Genes: WP_003292092.1

19. 2 Hydroxymuconate semialdehyde, EC 1.2.1.85
   H2O + NAD+ + 2-Hydroxy-5-methyl-cis,cis-muconic semialdehyde → 2 H+ + NADH + 2-Hydroxy-5-methyl-cis,cis-muconate  (cytosol)
   Genes: WP_003292094.1

20. 4 oxalocrotonate tautomerase  pXylene, EC 5.3.2.6
   2-Hydroxy-5-methyl-cis,cis-muconate ⇌ 2-oxo-5-methyl-cis-muconate  (cytosol)
   Genes: WP_045736217.1

21. 4 oxalocrotonate decarboxylase p xylene, EC 4.1.1.77
   H+ + 2-oxo-5-methyl-cis-muconate → CO2 + 2-Hydroxy-cis-hex-2,4-dienoate  (cytosol)
   Genes: WP_090448594.1

22. 2 oxopent 4 enoate hydratase p xylene, EC 4.2.1.132
   H2O + 2-Hydroxy-cis-hex-2,4-dienoate → 4-Hydroxy-2-oxohexanoic acid  (cytosol)
   Genes: WP_003292096.1

23. 4-hydroxy-2-oxopentanoate aldolase(p-xylene), EC 4.1.3.43
   4-Hydroxy-2-oxohexanoic acid → Propanal + Pyruvate  (cytosol)
   Genes: WP_090446860.1

24. 2 hydroxymuconic semi aldehyde  p xylene, EC 3.7.1.9
   H2O + 2-Hydroxy-5-methyl-cis,cis-muconic semialdehyde → Formate + H+ + 2-Hydroxy-cis-hex-2,4-dienoate  (cytosol)
   Genes: WP_003292095.1

25. Toluene monooxygenase  pWW0, EC 1.14.13, 1.14.13.
   H+ + NADH + O2 + Toluene → H2O + NAD+ + Benzyl alcohol  (cytosol)
   Genes: WP_090439191.1 and WP_090447730.1

Genes: WP_080583056.1, WP_003292092.1, WP_090448594.1, WP_045736217.1, WP_090446782.1, WP_003292094.1, WP_003292095.1, WP_090446860.1, WP_090446792.1, WP_090446794.1, WP_090439191.1, WP_090447730.1, WP_003292096.1

Subsystem: Aromatic Compounds Degradation, Toluene Pathway